Glutathione biosynthesis in Parapedobacter luteus

Class: Sulfur metabolism. Proteins placed by automatic annotation (unreviewed entries).

Sub-pathway: glutathione from L-cysteine and L-glutamate
Step 2 of 2: glutathione synthase (EC 6.3.2.3). Genes: gshB (SAMN05660226_02231, A0A1T5CH83)
  gamma-L-glutamyl-L-cysteine + glycine + ATP = glutathione + ADP + phosphate + H(+) [RHEA:13557]
